Cell wall organisation > lignin > monolignol biosynthesis > hydroxycinnamoyl-CoA:quinate/shikimate O-hydroxycinnamoyltransferase (HCT)
Elaeis guineensis, MapMan bin assignment (PLAZA 5.0)

Identifier: 21.6.1.1
Parent bin: Cell wall organisation > lignin > monolignol biosynthesis

Genes assigned to this bin (1):
- p5.00_sc00044_p0002
